1,4-dihydroxy-2-naphthoate biosynthesis in Siminovitchia fortis

Class: Quinol/quinone metabolism. Proteins placed by automatic annotation (unreviewed entries).

Sub-pathway: 1,4-dihydroxy-2-naphthoate from chorismate
Step 2 of 7: 2-succinyl-5-enolpyruvyl-6-hydroxy-3-cyclohexene-1-carboxylic-acid synthase (EC 2.2.1.9). Genes: menD (D4N35_015035, A0A443ILQ4)
  isochorismate + 2-oxoglutarate + H(+) = 5-enolpyruvoyl-6-hydroxy-2-succinyl-cyclohex-3-ene-1-carboxylate + CO2 [RHEA:25593]
Step 3 of 7: 2-succinyl-6-hydroxy-2,4-cyclohexadiene-1-carboxylate synthase (EC 4.2.99.20). Genes: menH (D4N35_015030, A0A443ILH6)
  5-enolpyruvoyl-6-hydroxy-2-succinyl-cyclohex-3-ene-1-carboxylate = (1R,6R)-6-hydroxy-2-succinyl-cyclohexa-2,4-diene-1-carboxylate + pyruvate [RHEA:25597]
Step 4 of 7: o-succinylbenzoate synthase (EC 4.2.1.113). Genes: menC (D4N35_015925, A0A443IK30), menC (D4N35_015980, A0A443IK40), menC (D4N35_004805, A0A443IZH5)
  (1R,6R)-6-hydroxy-2-succinyl-cyclohexa-2,4-diene-1-carboxylate = 2-succinylbenzoate + H2O [RHEA:10196]
Step 5 of 7: o-succinylbenzoate--CoA ligase (EC 6.2.1.26). Genes: menE (D4N35_015020, A0A443IL58)
  2-succinylbenzoate + ATP + CoA = 2-succinylbenzoyl-CoA + AMP + diphosphate [RHEA:17009]
Step 6 of 7: 1,4-dihydroxy-2-naphthoyl-CoA synthase (EC 4.1.3.36). Genes: menB (D4N35_015025, A0A443IL76)
  2-succinylbenzoyl-CoA + H(+) = 1,4-dihydroxy-2-naphthoyl-CoA + H2O [RHEA:26562]
